One subsystem of AGORA2 Catenibacterium mitsuokai ERR1022284, a genome-scale metabolic model of Catenibacterium mitsuokai ERR1022284, version 2.01: 23 reactions and 41 genes.

1. Carbamoyl-Phosphate Synthase (Glutamine-Hydrolysing), EC 6.3.5.5
   2 ATP + L-glutamine + Water + Bicarbonate => 2 ADP + Carbamoyl phosphate + L-glutamate + 2 proton + hydrogenphosphate  (cytosol)
   Genes: (ERR1022284.contigs.RAST.CDS.2766 or ERR1022284.contigs.RAST.CDS.4863 or ERR1022284.contigs.RAST.CDS.3866) and (ERR1022284.contigs.RAST.CDS.4862 or ERR1022284.contigs.RAST.CDS.3867)

2. aspartate carbamoyltransferase, EC 2.1.3.2
   L-aspartate + Carbamoyl phosphate => N-Carbamoyl-L-aspartate + proton + hydrogenphosphate  (cytosol)
   Genes: (ERR1022284.contigs.RAST.CDS.5366 or ERR1022284.contigs.RAST.CDS.1815) or (ERR1022284.contigs.RAST.CDS.1814 or ERR1022284.contigs.RAST.CDS.5365)

3. Dihydroorotase, EC 3.5.2.3
   (S)-dihydroorotate + Water <=> N-Carbamoyl-L-aspartate + proton  (cytosol)
   Genes: ERR1022284.contigs.RAST.CDS.4429 or ERR1022284.contigs.RAST.CDS.2715

4. CTP Synthase (Glutamine), EC 6.3.4.2
   ATP + L-glutamine + Water + UTP => ADP + CTP + L-glutamate + 2 proton + hydrogenphosphate  (cytosol)
   Genes: ERR1022284.contigs.RAST.CDS.742 or ERR1022284.contigs.RAST.CDS.5335

5. dihydoorotic acid dehydrogenase (quinone8), EC 1.3.5.2
   (S)-dihydroorotate + Ubiquinone-8 => Orotate + Ubiquinol-8  (cytosol)
   Genes: (ERR1022284.contigs.RAST.CDS.2662 or ERR1022284.contigs.RAST.CDS.2716 or ERR1022284.contigs.RAST.CDS.2268) and (ERR1022284.contigs.RAST.CDS.2663 or ERR1022284.contigs.RAST.CDS.2717)

6. Orotidine-5-phosphate pyrophosphate phosphoribosyltransferase, EC 2.4.2.10
   Orotate + 5-Phospho-alpha-D-ribose 1-diphosphate => Orotidine 5-phosphate + Diphosphate  (cytosol)
   Genes: ERR1022284.contigs.RAST.CDS.2999 or ERR1022284.contigs.RAST.CDS.522

7. Orotidine-5-Phosphate Decarboxylase, EC 4.1.1.23
   proton + Orotidine 5-phosphate => Carbon dioxide + UMP  (cytosol)
   Genes: ERR1022284.contigs.RAST.CDS.521 or ERR1022284.contigs.RAST.CDS.3396

8. dihydroorotic acid (menaquinone-8), EC 1.3.5.2
   (S)-dihydroorotate + Menaquinone 8 => Menaquinol 8 + Orotate  (cytosol)
   Genes: (ERR1022284.contigs.RAST.CDS.2663 or ERR1022284.contigs.RAST.CDS.2717) and (ERR1022284.contigs.RAST.CDS.2662 or ERR1022284.contigs.RAST.CDS.2716 or ERR1022284.contigs.RAST.CDS.2268)

9. Uridine Kinase (ATP:Uridine), EC 2.7.1.213, 2.7.1.48
   ATP + Uridine => ADP + proton + UMP  (cytosol)
   Genes: ERR1022284.contigs.RAST.CDS.3550 or (ERR1022284.contigs.RAST.CDS.1523 or ERR1022284.contigs.RAST.CDS.6068 or ERR1022284.contigs.RAST.CDS.1940)

10. cytidine kinase (dCTP:Cytidine), EC 2.7.1.48
   Cytidine + dCTP => CMP + dCDP + proton  (cytosol)
   Genes: ERR1022284.contigs.RAST.CDS.3550

11. cytidine kinase (dUTP:Cytidine), EC 2.7.1.48
   Cytidine + dUTP => CMP + dUDP + proton  (cytosol)
   Genes: ERR1022284.contigs.RAST.CDS.3550

12. cytidine kinase (dATP:Cytidine), EC 2.7.1.48
   Cytidine + dATP => CMP + dADP + proton  (cytosol)
   Genes: ERR1022284.contigs.RAST.CDS.3550

13. cytidine kinase (dGTP:Cytidine), EC 2.7.1.48
   Cytidine + dGTP => CMP + dGDP + proton  (cytosol)
   Genes: ERR1022284.contigs.RAST.CDS.3550

14. cytidine kinase (dTTP:Cytidine), EC 2.7.1.48
   Cytidine + dTTP => CMP + dTDP + proton  (cytosol)
   Genes: ERR1022284.contigs.RAST.CDS.3550

15. uridine kinase (GTP:Uridine), EC 2.7.1.48
   GTP + Uridine => GDP + proton + UMP  (cytosol)
   Genes: ERR1022284.contigs.RAST.CDS.3550 or (ERR1022284.contigs.RAST.CDS.1940 or ERR1022284.contigs.RAST.CDS.1523 or ERR1022284.contigs.RAST.CDS.6068)

16. uridine kinase (ITP:Uridine), EC 2.7.1.48
   ITP(3-) + Uridine => proton + IDP(3-) + UMP  (cytosol)
   Genes: ERR1022284.contigs.RAST.CDS.3550 or (ERR1022284.contigs.RAST.CDS.1940 or ERR1022284.contigs.RAST.CDS.1523 or ERR1022284.contigs.RAST.CDS.6068)

17. uridine kinase (UTP:Uridine), EC 2.7.1.48
   Uridine + UTP => proton + UDP + UMP  (cytosol)
   Genes: ERR1022284.contigs.RAST.CDS.3550

18. uridine kinase (dCTP:Uridine), EC 2.7.1.48
   dCTP + Uridine => dCDP + proton + UMP  (cytosol)
   Genes: ERR1022284.contigs.RAST.CDS.3550

19. uridine kinase (dUTP:Uridine), EC 2.7.1.48
   dUTP + Uridine => dUDP + proton + UMP  (cytosol)
   Genes: ERR1022284.contigs.RAST.CDS.3550

20. uridine kinase (dATP:Uridine), EC 2.7.1.48
   dATP + Uridine => dADP + proton + UMP  (cytosol)
   Genes: ERR1022284.contigs.RAST.CDS.3550

21. uridine kinase (dGTP:Uridine), EC 2.7.1.48
   dGTP + Uridine => dGDP + proton + UMP  (cytosol)
   Genes: ERR1022284.contigs.RAST.CDS.3550

22. uridine kinase (dTTP:Uridine), EC 2.7.1.48
   dTTP + Uridine => dTDP + proton + UMP  (cytosol)
   Genes: ERR1022284.contigs.RAST.CDS.3550

23. yUMP synthetase, EC 4.2.1.70
   alpha-D-Ribose 5-phosphate + uracil <=> Water + Pseudouridine 5-phosphate  (cytosol)
   Genes: ((ERR1022284.contigs.RAST.CDS.1320 or ERR1022284.contigs.RAST.CDS.5582) and (ERR1022284.contigs.RAST.CDS.672 or ERR1022284.contigs.RAST.CDS.3355)) or ((ERR1022284.contigs.RAST.CDS.1568 or ERR1022284.contigs.RAST.CDS.480) and unknown gene and ERR1022284.contigs.RAST.CDS.4679 and (ERR1022284.contigs.RAST.CDS.4909 or ERR1022284.contigs.RAST.CDS.2769) and (ERR1022284.contigs.RAST.CDS.2937 or ERR1022284.contigs.RAST.CDS.1103 or ERR1022284.contigs.RAST.CDS.2981 or ERR1022284.contigs.RAST.CDS.621) and (ERR1022284.contigs.RAST.CDS.5117 or ERR1022284.contigs.RAST.CDS.3564))

Genes: ERR1022284.contigs.RAST.CDS.5366, ERR1022284.contigs.RAST.CDS.1815, ERR1022284.contigs.RAST.CDS.1814, ERR1022284.contigs.RAST.CDS.5365, ERR1022284.contigs.RAST.CDS.2766, ERR1022284.contigs.RAST.CDS.4863, ERR1022284.contigs.RAST.CDS.3866, ERR1022284.contigs.RAST.CDS.4862, ERR1022284.contigs.RAST.CDS.3867, ERR1022284.contigs.RAST.CDS.742, ERR1022284.contigs.RAST.CDS.5335, ERR1022284.contigs.RAST.CDS.2662, ERR1022284.contigs.RAST.CDS.2716, ERR1022284.contigs.RAST.CDS.2268, ERR1022284.contigs.RAST.CDS.2663, ERR1022284.contigs.RAST.CDS.2717, ERR1022284.contigs.RAST.CDS.4429, ERR1022284.contigs.RAST.CDS.2715, ERR1022284.contigs.RAST.CDS.521, ERR1022284.contigs.RAST.CDS.3396, ERR1022284.contigs.RAST.CDS.2999, ERR1022284.contigs.RAST.CDS.522, ERR1022284.contigs.RAST.CDS.3550, ERR1022284.contigs.RAST.CDS.1523, ERR1022284.contigs.RAST.CDS.6068, ERR1022284.contigs.RAST.CDS.1940, ERR1022284.contigs.RAST.CDS.1320, ERR1022284.contigs.RAST.CDS.5582, ERR1022284.contigs.RAST.CDS.672, ERR1022284.contigs.RAST.CDS.3355, ERR1022284.contigs.RAST.CDS.1568, ERR1022284.contigs.RAST.CDS.480, ERR1022284.contigs.RAST.CDS.4679, ERR1022284.contigs.RAST.CDS.4909, ERR1022284.contigs.RAST.CDS.2769, ERR1022284.contigs.RAST.CDS.2937, ERR1022284.contigs.RAST.CDS.1103, ERR1022284.contigs.RAST.CDS.2981, ERR1022284.contigs.RAST.CDS.621, ERR1022284.contigs.RAST.CDS.5117, ERR1022284.contigs.RAST.CDS.3564

Subsystem: Pyrimidine synthesis